Organism: Bradyrhizobium oligotrophicum S58. Proteins placed by automatic annotation (unreviewed entries).

Sub-pathway: (R)-lactate from methylglyoxal
Step 2 of 2: hydroxyacylglutathione hydrolase (EC 3.1.2.6). Genes: gloB (S58_70760, M4ZHF5)
  an S-(2-hydroxyacyl)glutathione + H2O = a 2-hydroxy carboxylate + glutathione + H(+) [RHEA:21864]

Pathway: methylglyoxal degradation (secondary metabolite metabolism) in Bradyrhizobium oligotrophicum S58.
